A KEGG organism pathway
Organism: Natranaerofaba carboxydovora (Prokaryotes > Bacteria > Clostridia > Natranaerofaba)
Genes are placed on KEGG's reference pathway by orthology. The organism may not use every step.

[Reactions]
3-Oxo-OPC8-CoA => OPC6-CoA. OPC6-CoA + Acetyl-CoA <=> CoA + 3-Oxo-OPC8-CoA (R07891, EC 2.3.1.16). Catalysed by acetyl-CoA acyltransferase: fadA (ACONDI_00830).
3-Oxo-OPC6-CoA => OPC4-CoA. OPC4-CoA + Acetyl-CoA <=> CoA + 3-Oxo-OPC6-CoA (R07895, EC 2.3.1.16). Catalysed by acetyl-CoA acyltransferase: fadA.
3-Oxo-OPC4-CoA => (+)-7-Isojasmonic acid CoA. (+)-7-Isojasmonic acid CoA + Acetyl-CoA <=> CoA + 3-Oxo-OPC4-CoA (R07899, EC 2.3.1.16). Catalysed by acetyl-CoA acyltransferase: fadA.

The pathway described above: alpha-Linolenic acid metabolism - Natranaerofaba carboxydovora
KEGG pathway ncd00592
Class: Metabolism > Lipid metabolism
